Proton-coupled monocarboxylate transport

Organism: Caenorhabditis elegans
Source: Reactome R-CEL-433692

Inferred computationally, by protein orthology, from the curated human pathway; names of forms and residue numbers follow that pathway's proteins.

PMID: 18523892, 19085840, 15917240

Parent pathway: SLC-mediated transport of organic anions

Steps (the source gives no order; links and order are inferred where one step's product is used by another):

1. lactate + H+ [cytosol] <=> lactate + H+ [extracellular]
H+ [cytosol] + LACT [cytosol] -> H+ [extracellular region] + LACT [extracellular region]
Enzyme or catalyst: BSG:MCTs [plasma membrane], lactate transmembrane transporter activity (active unit: Monocarboxylate Transporter Homodimers)
Where:
  LACT = (S)-lactate
  BSG:MCTs = complex of Monocarboxylate Transporter Homodimers, 2 Homologues of BSG
  Monocarboxylate Transporter Homodimers = any of MCT1 homodimer, MCT3 homodimer, MCT4 homodimer
  MCT1 homodimer = complex of 2 Homologues of SLC16A1
  Homologues of SLC16A1 = any of slcf-1, mct-4, mct-6, gem-1, mct-5, mct-3, mct-2
  MCT3 homodimer = complex of 2 Homologues of SLC16A8
  Homologues of SLC16A8 = any of slcf-1, mct-4, mct-6, gem-1, mct-5, mct-3, mct-2
  MCT4 homodimer = complex of 2 Homologues of SLC16A3
  Homologues of SLC16A3 = any of slcf-1, mct-4, mct-6, gem-1, mct-5, mct-3, mct-2
  Homologues of BSG = any of zig-1, rig-6, rig-3, ncam-1, zig-11(22-385)
PMID: 15917240
Follows, from another pathway: SLC5A12 cotransports Na+ with LACT, PYR, NCA from extracellular region to cytosol (in Organic anion transport by SLC5/17/25 transporters); LDH tetramer reduces PYR to LACT (in Pyruvate metabolism)
Next: step 2
Leads on, in another pathway, to: SLC5A12 cotransports Na+ with LACT, PYR, NCA from extracellular region to cytosol (in Organic anion transport by SLC5/17/25 transporters); acetate(out) + 2 Na(+)(out) = acetate(in) + 2 Na(+)(in) (in Organic anion transport by SLC5/17/25 transporters)

2. lactate + H+ [extracellular] <=> lactate + H+ [cytosol]
H+ [extracellular region] + LACT [extracellular region] -> H+ [cytosol] + LACT [cytosol]
Enzyme or catalyst: BSG:MCTs [plasma membrane], lactate transmembrane transporter activity (active unit: Monocarboxylate Transporter Homodimers)
PMID: 15917240
Follows, from another pathway: SLC22A12 exchanges extracellular urate for cytosolic LACT (in Organic anion transport by SLC22 transporters)
Next: step 1
Leads on, in another pathway, to: SLC22A12 exchanges extracellular urate for cytosolic LACT (in Organic anion transport by SLC22 transporters)

3. MCTs mediate proton-coupled transport of monocarboxylates and ketone bodies
H+ [extracellular region] + MCT substrates [extracellular region] -> H+ [cytosol] + MCT substrates [cytosol]
Enzyme or catalyst: SLC16A7:EMB,SLC16A3,8:BSG [plasma membrane], monocarboxylic acid transmembrane transporter activity
Where:
  MCT substrates = any of LACT, ACA, bHBA, PYR, ASA-, ST
  ACA = acetoacetic acid
  bHBA = 3-hydroxybutyrate
  PYR = pyruvate
  ASA- = acetylsalicylate
  ST = salicylate
  SLC16A7:EMB,SLC16A3,8:BSG = any of SLC16A7:EMB, SLC16A8:BSG, SLC16A3:BSG
  SLC16A7:EMB = complex of Homologues of EMB, Homologues of SLC16A7
  Homologues of EMB = any of zig-1, rig-6, rig-3, ncam-1, zig-11(33-327)
  Homologues of SLC16A7 = any of slcf-1, mct-4, mct-6, gem-1, mct-5, mct-3, mct-2
  SLC16A8:BSG = complex of Homologues of BSG, Homologues of SLC16A8
  SLC16A3:BSG = complex of Homologues of SLC16A3, Homologues of BSG
PMID: 9786900, 10493836, 24265240, 12657613
Follows, from another pathway: SLC22A12 exchanges extracellular urate for cytosolic LACT (in Organic anion transport by SLC22 transporters)
Leads on, in another pathway, to: SLC22A12 exchanges extracellular urate for cytosolic LACT (in Organic anion transport by SLC22 transporters)

4. MCTs mediate proton-coupled transport of monocarboxylates and ketone bodies
H+ [extracellular region] + MCT substrates [extracellular region] -> H+ [cytosol] + MCT substrates [cytosol]
Enzyme or catalyst: SLC16A1:BSG [plasma membrane], monocarboxylic acid transmembrane transporter activity
Where:
  SLC16A1:BSG = complex of Homologues of BSG, Homologues of SLC16A1
PMID: 8124722, 17701893, 10590411, 13929721, 24265240, 18582575, 15911216
Follows, from another pathway: SLC22A12 exchanges extracellular urate for cytosolic LACT (in Organic anion transport by SLC22 transporters)
Leads on, in another pathway, to: SLC22A12 exchanges extracellular urate for cytosolic LACT (in Organic anion transport by SLC22 transporters)

Members (12): gem-1, mct-2, mct-3, mct-4, mct-5, mct-6, ncam-1, rig-3, rig-6, slcf-1, zig-1, zig-11